Malonyl-CoA biosynthesis in Monilinia vaccinii-corymbosi

Class: Lipid metabolism. Proteins placed by automatic annotation (unreviewed entries).

Sub-pathway: malonyl-CoA from acetyl-CoA
Step 1 of 1: biotin carboxylase (EC 6.3.4.14); acetyl-CoA carboxylase (EC 6.4.1.2). Genes: DSL72_001418 (A0A8A3PA37)
  N(6)-biotinyl-L-lysyl-[protein] + hydrogencarbonate + ATP = N(6)-carboxybiotinyl-L-lysyl-[protein] + ADP + phosphate + H(+) [RHEA:13501]
  hydrogencarbonate + acetyl-CoA + ATP = malonyl-CoA + ADP + phosphate + H(+) [RHEA:11308]
